Pathway: GnRH secretion - Myotis daubentonii (Daubenton's bat)
KEGG pathway mdt04929
Organism: Myotis daubentonii (Daubenton's bat) (Eukaryotes > Animals > Mammals > Chiroptera)
The steps and any description are KEGG's general ones. This genome's genes are matched to them by orthology.
Class: Organismal Systems > Endocrine system

Hypothalamic gonadotropin-releasing hormone (GnRH) neurons are key regulators of reproduction. They release GnRH into the portal circulation. In turn, GnRH stimulates the pituitary gland to secrete follicle-stimulating hormone and luteinizing hormone (LH) to regulate gonadal functions. Gonadal steroids provide feedback to regulate GnRH release. GnRH neurons express the kisspeptin receptor, GPR 54, and kisspeptins potently stimulate the release of GnRH by depolarising and inducing sustained action potential firing in GnRH neurons. It is also demonstrated that Kisspeptin-GPR54 system positively regulates the GnRH expression  with a time course consistent with activation of Akt and MAP kinase signaling pathways.

Interactions and regulation (reference wiring, genes placed by orthology)
Key: -> activation, -| inhibition, => induced expression, =| repressed expression, --- binding, -+- dissociation, ..> indirect effect, -/- lost interaction, ... state change.
CACNA1G/CACNA1H/CACNA1I is linked to TRPC1/TRPC4/TRPC5 (relation type not given)
GABBR2/GABBR1 is linked to KCNJ11 group (KCNJ11, KCNJ3, KCNJ6, KCNJ9, KCNJ5) (relation type not given)
Estradiol-17beta is linked to KISS1 (relation type not given)
KISS1 is linked to KISS1R (relation type not given)
KISS1R is linked to GNA11/132212019 [GNAQ], PIK3R3 group (PIK3R3, PIK3R1, PIK3R2, PIK3CB, PIK3CA, PIK3CD) and ARRB2/ARRB1 (relation type not given)
GNA11/132212019 [GNAQ] is linked to PLCB2 group (PLCB2, PLCB4, PLCB1, PLCB3) (relation type not given)
PLCB2 group is linked to Diacylglycerol and D-myo-Inositol 1,4,5-trisphosphate (relation type not given)
Diacylglycerol is linked to PRKCA/PRKCB/PRKCG, TRPC1/TRPC4/TRPC5 and KCNJ11 group (relation type not given)
PRKCA/PRKCB/PRKCG is linked to HRAS/KRAS/NRAS and KCNN1 group (KCNN1, KCNN2, KCNN3, KCNN4) (relation type not given)
HRAS/KRAS/NRAS is linked to RAF1 (relation type not given)
RAF1 is linked to MAP2K1/MAP2K2 (relation type not given)
MAP2K1/MAP2K2 is linked to MAPK1/MAPK3 (relation type not given)
MAPK1/MAPK3 is linked to GNRH1/132240170 [GNRH] (relation type not given)
D-myo-Inositol 1,4,5-trisphosphate is linked to ITPR1/ITPR2/ITPR3 (relation type not given)
ITPR1/ITPR2/ITPR3 is linked to Calcium cation (relation type not given)
Calcium cation is linked to PRKCA/PRKCB/PRKCG (relation type not given)
ARRB2/ARRB1 is linked to MAPK1/MAPK3 (relation type not given)
PIK3R3 group is linked to AKT2 group (AKT2, AKT3, AKT1, 132234607 [AKT]) (relation type not given)
AKT2 group is linked to GNRH1/132240170 [GNRH] (relation type not given)
Testosterone is linked to KISS1 (relation type not given)
Estradiol-17beta is linked to ESR2 and GPER1 (relation type not given)
ESR2 is linked to CACNA1G, CACNA1H and CACNA1I (relation type not given)

Genes
PIK3CB (132215517): phosphatidylinositol 4,5-bisphosphate 3-kinase catalytic subunit beta isoform isoform X1 [K00922; EC 2.7.1.153]
PIK3CA (132230128): phosphatidylinositol 4,5-bisphosphate 3-kinase catalytic subunit alpha isoform isoform X1 [K00922; EC 2.7.1.153]
PIK3CD (132231710): phosphatidylinositol 4,5-bisphosphate 3-kinase catalytic subunit delta isoform isoform X1 [K00922; EC 2.7.1.153]
PIK3R3 (132231240): phosphatidylinositol 3-kinase regulatory subunit gamma isoform X1 [K02649]
PIK3R1 (132233575): phosphatidylinositol 3-kinase regulatory subunit alpha isoform X1 [K02649]
PIK3R2 (132234815): phosphatidylinositol 3-kinase regulatory subunit beta [K02649]
PRKCA (132218608): protein kinase C alpha type isoform X1 [K02677; EC 2.7.11.13]
HRAS (132241831): GTPase HRas isoform X1 [K02833]
GPER1 (132236059): G-protein coupled estrogen receptor 1 [K04246]
RAF1 (132215436): RAF proto-oncogene serine/threonine-protein kinase isoform X1 [K04366; EC 2.7.11.1]
MAP2K1 (132235370): dual specificity mitogen-activated protein kinase kinase 1 [K04368; EC 2.7.12.2]
MAP2K2 (132235183): dual specificity mitogen-activated protein kinase kinase 2 isoform X1 [K04369; EC 2.7.12.2]
MAPK1 (132222289): mitogen-activated protein kinase 1 [K04371; EC 2.7.11.24]
MAPK3 (132232782): mitogen-activated protein kinase 3 [K04371; EC 2.7.11.24]
ARRB2 (132218117): beta-arrestin-2 [K04439]
ARRB1 (132240789): beta-arrestin-1 isoform X1 [K04439]
AKT2 (132216889): RAC-beta serine/threonine-protein kinase [K04456; EC 2.7.11.1]
AKT3 (132222407): RAC-gamma serine/threonine-protein kinase isoform X1 [K04456; EC 2.7.11.1]
AKT1 (132228444): LOW QUALITY PROTEIN: RAC-alpha serine/threonine-protein kinase [K04456; EC 2.7.11.1]
132234607: RAC serine/threonine-protein kinase [K04456; EC 2.7.11.1]
GABBR2 (132212188): gamma-aminobutyric acid type B receptor [K04615]
GABBR1 (132237551): gamma-aminobutyric acid type B receptor [K04615]
132212019: guanine nucleotide-binding protein G(q) subunit alpha [K04634]
GNA11 (132235217): guanine nucleotide-binding protein subunit alpha-11 [K04635]
CACNA1C (132228098): voltage-dependent L-type calcium channel subunit alpha-1C isoform X1 [K04850]
CACNA1D (132215285): LOW QUALITY PROTEIN: voltage-dependent L-type calcium channel subunit alpha-1D [K04851]
CACNA1F (132224732): voltage-dependent L-type calcium channel subunit alpha-1F [K04853]
CACNA1G (132218821): voltage-dependent T-type calcium channel subunit alpha-1G isoform X1 [K04854]
CACNA1H (132232562): voltage-dependent T-type calcium channel subunit alpha-1H [K04855]
CACNA1I (132226935): voltage-dependent T-type calcium channel subunit alpha-1I [K04856]
CACNA1S (132222573): voltage-dependent L-type calcium channel subunit alpha-1S isoform X1 [K04857]
KCNN1 (132234817): potassium intermediate/small conductance calcium-activated channel subfamily N member 1 [K04942]
KCNN2 (132233348): potassium intermediate/small conductance calcium-activated channel subfamily N member 2 [K04943]
KCNN3 (132221314): potassium intermediate/small conductance calcium-activated channel subfamily N member 3 [K04944]
KCNN4 (132216776): potassium intermediate/small conductance calcium-activated channel subfamily N member 4 [K04945]
HCN1 (132233696): hyperpolarization activated cyclic nucleotide-gated potassium channel 1 [K04954]
HCN2 (132235311): hyperpolarization activated cyclic nucleotide-gated potassium channel 2 [K04955]
HCN3 (132220718): hyperpolarization activated cyclic nucleotide-gated potassium channel 3 [K04956]
ITPR1 (132215779): inositol 1,4,5-trisphosphate receptor type 1 isoform X1 [K04958]
ITPR2 (132227391): inositol 1,4,5-trisphosphate receptor type 2 isoform X1 [K04959]
ITPR3 (132237456): inositol 1,4,5-trisphosphate receptor type 3 [K04960]
TRPC1 (132230590): transient receptor potential cation channel subfamily C member 1 [K04964]
TRPC4 (132226658): transient receptor potential cation channel subfamily C member 4 [K04967]
TRPC5 (132224513): transient receptor potential cation channel subfamily C member 5 [K04968]
KCNJ3 (132238627): potassium inwardly-rectifying channel subfamily J member 3 [K04997]
KCNJ5 (132221677): potassium inwardly-rectifying channel subfamily J member 5 [K04999]
KCNJ6 (132229879): potassium inwardly-rectifying channel subfamily J member 6 [K05000]
KCNJ9 (132220384): potassium inwardly-rectifying channel subfamily J member 9 [K05002]
KCNJ11 (132241022): potassium inwardly-rectifying channel subfamily J member 11 [K05004]
GNRH1 (132234700): gonadotropin-releasing hormone [K05252]
132240170: gonadotropin-releasing hormone [K05252]
PLCB2 (132239051): 1-phosphatidylinositol 4,5-bisphosphate phosphodiesterase beta-2 [K05858; EC 3.1.4.11]
PLCB4 (132239361): 1-phosphatidylinositol 4,5-bisphosphate phosphodiesterase beta-4 isoform X1 [K05858; EC 3.1.4.11]
PLCB1 (132239363): 1-phosphatidylinositol 4,5-bisphosphate phosphodiesterase beta-1 isoform X1 [K05858; EC 3.1.4.11]
PLCB3 (132241471): 1-phosphatidylinositol 4,5-bisphosphate phosphodiesterase beta-3 [K05858; EC 3.1.4.11]
SPP1 (132216553): osteopontin [K06250]
KRAS (132227384): GTPase KRas isoform X1 [K07827]
NRAS (132221210): GTPase NRas [K07828]
KISS1R (132234219): KISS1 receptor [K08374]
LHB (132216618): lutropin subunit beta [K08521]
CGA (132236481): glycoprotein hormones alpha chain [K08522]
ESR2 (132233382): estrogen receptor beta [K08551]
PRKCB (132232673): protein kinase C beta type isoform X1 [K19662; EC 2.7.11.13]
PRKCG (132216549): protein kinase C gamma type [K19663; EC 2.7.11.13]
KISS1 (132221085): metastasis-suppressor KiSS-1 [K23140]
